Organism: Aegilops tauschii
Source: MapMan bin assignment (PLAZA 5.0)

Complex (3):
AET4Gv20324300, AET5Gv21036300, AET6Gv20499100

Regulatory factor (1):
AET3Gv20836500

Regulatory factor (2):
AET1Gv20708900, AET1Gv20553500

BLOC-1 regulatory complex (2):
AET6Gv20433000, AET5Gv20383500

MapMan bin: Vesicle trafficking > endocytic trafficking > Retromer-mediated protein recycling
Identifier: 22.4.2
Parent bin: Vesicle trafficking > endocytic trafficking
Child terms with annotated genes: Vesicle trafficking > endocytic trafficking > Retromer-mediated protein recycling > Retromer complex (3); Vesicle trafficking > endocytic trafficking > Retromer-mediated protein recycling > regulatory factor (SNX1) (1); Vesicle trafficking > endocytic trafficking > Retromer-mediated protein recycling > regulatory factor (SNX2) (2); Vesicle trafficking > endocytic trafficking > Retromer-mediated protein recycling > BLOC-1 regulatory complex (2)
